Siroheme biosynthesis in Pantoea deleyi

Class: Porphyrin-containing compound metabolism. Proteins placed by automatic annotation (unreviewed entries).

Sub-pathway: precorrin-2 from uroporphyrinogen III
Step 1 of 1: uroporphyrinogen-III C-methyltransferase (EC 2.1.1.107); precorrin-2 dehydrogenase (EC 1.3.1.76); sirohydrochlorin ferrochelatase (EC 4.99.1.4). Genes: cobA (FJW01_21015, A0A506PVU1)
  uroporphyrinogen III + 2 S-adenosyl-L-methionine = precorrin-2 + 2 S-adenosyl-L-homocysteine + H(+) [RHEA:32459]
  precorrin-2 + NAD(+) = sirohydrochlorin + NADH + 2 H(+) [RHEA:15613]
  siroheme + 2 H(+) = sirohydrochlorin + Fe(2+) [RHEA:24360]
Step 1 of 1: uroporphyrinogen-III C-methyltransferase (EC 2.1.1.107); sirohydrochlorin ferrochelatase (EC 4.99.1.4); precorrin-2 dehydrogenase (EC 1.3.1.76). Genes: cobA (FJW01_17180, A0A506PX68)
  uroporphyrinogen III + 2 S-adenosyl-L-methionine = precorrin-2 + 2 S-adenosyl-L-homocysteine + H(+) [RHEA:32459]
  siroheme + 2 H(+) = sirohydrochlorin + Fe(2+) [RHEA:24360]
  precorrin-2 + NAD(+) = sirohydrochlorin + NADH + 2 H(+) [RHEA:15613]

Not placed at a step:
Other members. Genes: cobA (FJW01_02960, A0A506QN91)
